TRNA-queuosine biosynthesis in Flavobacterium lacus

Class: tRNA modification. Proteins placed by automatic annotation (unreviewed entries).

Member: tRNA-guanosine(34) preQ1 transglycosylase (EC 2.4.2.29). Genes: tgt (B0I10_109105, A0A328WM75)
  7-aminomethyl-7-carbaguanine + guanosine(34) in tRNA = 7-aminomethyl-7-carbaguanosine(34) in tRNA + guanine [RHEA:24104]
Member: S-adenosylmethionine:tRNA ribosyltransferase-isomerase (EC 2.4.99.17). Genes: queA (B0I10_1021, A0A328X0V1)
  7-aminomethyl-7-carbaguanosine(34) in tRNA + S-adenosyl-L-methionine = epoxyqueuosine(34) in tRNA + adenine + L-methionine + 2 H(+) [RHEA:32155]
Member: epoxyqueuosine reductase (EC 1.17.99.6). Genes: queG (B0I10_106149, A0A328WSM6)
  epoxyqueuosine(34) in tRNA + AH2 = queuosine(34) in tRNA + A + H2O [RHEA:32159]
